IMP biosynthesis via salvage pathway in Caldibacillus debilis GB1

Class: Purine metabolism. Proteins placed by automatic annotation (unreviewed entries).

Sub-pathway: IMP from hypoxanthine
Step 1 of 1: hypoxanthine phosphoribosyltransferase (EC 2.4.2.8). Genes: Cdeb_03065 (A0A420VHY1)
  GMP + diphosphate = guanine + 5-phospho-alpha-D-ribose 1-diphosphate [RHEA:25424]
  IMP + diphosphate = hypoxanthine + 5-phospho-alpha-D-ribose 1-diphosphate [RHEA:17973]
